A KEGG organism pathway
Organism: Pseudoduganella lutea (Prokaryotes > Bacteria > Betaproteobacteria > Pseudoduganella)
Projected from a reference pathway through KEGG orthologs, so not all of it need apply to this organism.
Only part of this genome's gene assignments is listed here.

Reactions
Succinate + Quinone => Fumarate + Hydroquinone. Quinone + Succinate <=> Hydroquinone + Fumarate (R02164, EC 1.3.5.1). Catalysed by succinate dehydrogenase flavoprotein subunit: EWM63_20575; succinate dehydrogenase iron-sulfur subunit: EWM63_01045; succinate dehydrogenase cytochrome b subunit: sdhC (EWM63_01030), sdhC (EWM63_20565); succinate dehydrogenase membrane anchor subunit: sdhD (EWM63_01035), sdhD (EWM63_20570).
Ubiquinone + NADH + H+ => Ubiquinol + NAD+. Ubiquinone + NADH + H+ + 4 H+ <=> Ubiquinol + NAD+ + 4 H+ (R11945, EC 7.1.1.2). Catalysed by NADH-quinone oxidoreductase subunit B: EWM63_21210; NADH-quinone oxidoreductase subunit E: nuoE (EWM63_21225); NADH-quinone oxidoreductase subunit F: nuoF (EWM63_21230); NADH-quinone oxidoreductase subunit H: nuoH (EWM63_21240); NADH-quinone oxidoreductase subunit I: nuoI (EWM63_21245); NADH-quinone oxidoreductase subunit K: nuoK (EWM63_21255); NADH-quinone oxidoreductase subunit M: EWM63_21265; NADH-quinone oxidoreductase subunit N: nuoN (EWM63_21270).

Other genes on the map
ccoN (EWM63_13325): cytochrome c oxidase cbb3-type subunit I [K00404; EC 7.1.1.9]
ccoO (EWM63_13320): cytochrome c oxidase cbb3-type subunit II [K00405]
ccoP (EWM63_13310): cytochrome c oxidase cbb3-type subunit III [K00406]
petA (EWM63_11705): ubiquinol-cytochrome c reductase iron-sulfur subunit [K00411; EC 7.1.1.8]
ppk1 (EWM63_02590): polyphosphate kinase [K00937; EC 2.7.4.1]
atpB (EWM63_12760): F-type H+-transporting ATPase subunit a [K02108]
EWM63_12750: F0F1 ATP synthase subunit B [K02109]
atpE (EWM63_12755): F-type H+-transporting ATPase subunit c [K02110]
atpD (EWM63_12730): F-type H+/Na+-transporting ATPase subunit beta [K02112; EC 7.1.2.2, 7.2.2.1]
atpG (EWM63_12735): F-type H+-transporting ATPase subunit gamma [K02115]
ctaD (EWM63_08405): cytochrome c oxidase subunit I [K02274; EC 7.1.1.9]
ctaD (EWM63_17655): cytochrome c oxidase subunit I [K02274; EC 7.1.1.9]
ctaD (EWM63_21895): cytochrome c oxidase subunit I [K02274; EC 7.1.1.9]
EWM63_21890: c-type cytochrome [K02275; EC 7.1.1.9]
cyoB (EWM63_26875): cytochrome o ubiquinol oxidase subunit I [K02298; EC 7.1.1.3]
cyoC (EWM63_26880): cytochrome o ubiquinol oxidase subunit III [K02299]
cyoD (EWM63_26885): cytochrome o ubiquinol oxidase subunit IV [K02300]
ppk2 (EWM63_30640): polyphosphate kinase [K22468; EC 2.7.4.34]

This pathway is Oxidative phosphorylation - Pseudoduganella lutea.
KEGG pathway plue00190
Class: Metabolism > Energy metabolism

Modules complete in this genome
Cytochrome c oxidase, cbb3-type (M00156)
NADH:quinone oxidoreductase, prokaryotes (M00144)
Succinate dehydrogenase, prokaryotes (M00149)
Cytochrome bc1 complex respiratory unit (M00151)
Cytochrome c oxidase, prokaryotes (M00155)
F-type ATPase, prokaryotes and chloroplasts (M00157)
